A KEGG organism pathway
Organism: Malus domestica (apple) (Eukaryotes > Plants > Eudicots > Rose family)
Genes are placed on KEGG's reference pathway by orthology. The organism may not use every step.

## Reaction sequence 1 (genes listed for only part of it)
1. D-Glucose 1-phosphate => UDP-glucose. UTP + D-Glucose 1-phosphate <=> Diphosphate + UDP-glucose (R00289, EC 2.7.7.9). Catalysed by UTP--glucose-1-phosphate uridylyltransferase: 103407923, 103432313, 103444244.
2. UDP-glucose => Amylose. Reaction R00292. No gene is listed for this step.
3. From the substrate of step 1: D-Glucose 1-phosphate => ADP-glucose. ATP + D-Glucose 1-phosphate <=> Diphosphate + ADP-glucose (R00948, EC 2.7.7.27). Catalysed by glucose-1-phosphate adenylyltransferase: 103400295, 103403858, 103405088, 103421714, 103440384, 103446459, 103448413, 103450465, 103453087, 114826430.
4. ADP-glucose => Amylose. Reaction R02421. No gene is listed for this step.
5. Amylose <=> Starch (R02110, EC 2.4.1.18). Catalysed by 1,4-alpha-glucan branching enzyme: 103424236, 103448474, 114820093.

## Further reactions
* Starch => Maltodextrin. Starch + n H2O <=> (n+1) Maltodextrin (R11261, EC 3.2.1.68). Catalysed by isoamylase: 114820473.
* D-Glucose 1-phosphate <=> D-Glucose 6-phosphate (R08639, EC 5.4.2.2). Catalysed by phosphoglucomutase: 103430692, 103439690, 103439907, 114820575.
* D-Glucose => D-Glucose 6-phosphate. ATP + D-Glucose <=> ADP + D-Glucose 6-phosphate (R00299, EC 2.7.1.1). Catalysed by hexokinase: 103400721, 103405384, 103426939, 103429205, 103443741, 103448288, 103449780, 103449888, 103450387.
* alpha,alpha-Trehalose => D-Glucose. alpha,alpha-Trehalose + H2O <=> 2 D-Glucose (R00010, EC 3.2.1.28). Catalysed by alpha,alpha-trehalase: 103415808.
* D-Glucose 6-phosphate <=> D-Fructose 6-phosphate (R00771, EC 5.3.1.9). Catalysed by glucose-6-phosphate isomerase: 103401972, 103440430, 103440507, 103441653.
* UDP-glucose + D-Glucose 6-phosphate => alpha,alpha'-Trehalose 6-phosphate. UDP-glucose + alpha-D-Glucose 6-phosphate <=> UDP + alpha,alpha'-Trehalose 6-phosphate (R02737, EC 2.4.1.15). Catalysed by trehalose 6-phosphate synthase/phosphatase: 103434910, 103446295, 103455235.
* alpha,alpha'-Trehalose 6-phosphate => alpha,alpha-Trehalose. alpha,alpha'-Trehalose 6-phosphate + H2O <=> alpha,alpha-Trehalose + Orthophosphate (R02778, EC 3.1.3.12). Catalysed by trehalose 6-phosphate phosphatase: 103404566, 103439347; trehalose 6-phosphate synthase/phosphatase: 103434910, 103446295, 103455235.
* Cellobiose => D-Glucose. Cellobiose + H2O <=> 2 D-Glucose (R00306, EC 3.2.1.21). Catalysed by beta-glucosidase: 103402833, 103410606, 103413097, 103419586, 103420078, 103427111, 103429506, 103433555, 103437597, 103444435, 103447062, 103447299, 103448033, 103451774, 103452317, 103455133, 139189684, 139194036, 139194037, 139194038, 139194039, 139194041, 139194042, 139194043; beta-glucosidase: 103408273, 103418926, 103426916, 103426942, 103429892, 103438774, 103448135, 103448147, 103453963, 139190012; beta-glucosidase: 103438060, 103446690, 103446691, 103448646.
* Cellulose => Cellodextrin. Cellulose + H2O <=> Cellulose + Cellodextrin (R11307, EC 3.2.1.4). Catalysed by endoglucanase: 103402285, 103423121, 103432611, 103436142, 103444507.
* Cellodextrin => Cellobiose + D-Glucose. Cellodextrin + (n-2) H2O <=> (n-2) D-Glucose + Cellobiose (R02887, EC 3.2.1.21). Catalysed by beta-glucosidase: 103402833, 103410606, 103413097, 103419586, 103420078, 103427111, 103429506, 103433555, 103437597, 103444435, 103447062, 103447299, 103448033, 103451774, 103452317, 103455133, 139189684, 139194036, 139194037, 139194038, 139194039, 139194041, 139194042, 139194043; beta-glucosidase: 103408273, 103418926, 103426916, 103426942, 103429892, 103438774, 103448135, 103448147, 103453963, 139190012; beta-glucosidase: 103438060, 103446690, 103446691, 103448646.
* Cellodextrin <=> Cellobiose (R11308, EC 3.2.1.4). Catalysed by endoglucanase: 103402285, 103423121, 103432611, 103436142, 103444507.
* ADP-glucose => D-Glucose 1-phosphate. ADP-glucose + H2O <=> AMP + D-Glucose 1-phosphate (R00951, EC 3.6.1.21). Catalysed by ADP-sugar diphosphatase: 114824351.
* Starch <=> Dextrin + Maltose (R02112, EC 3.2.1.1, 3.2.1.2). Catalysed by alpha-amylase: 103436491, 103436492; beta-amylase: 103437033.
* Maltodextrin => Maltose. Maltodextrin + H2O <=> Maltose (R11262, EC 3.2.1.1, 3.2.1.2). Catalysed by alpha-amylase: 103436491, 103436492; beta-amylase: 103437033.
* UDP-glucose => D-Glucose 1-phosphate. UDP-glucose + H2O <=> UMP + D-Glucose 1-phosphate (R00287, EC 3.6.1.9). Catalysed by ectonucleotide pyrophosphatase/phosphodiesterase family member 1/3: 103415864, 103450290.
* Sucrose 6'-phosphate => Sucrose. Sucrose 6'-phosphate + H2O <=> Sucrose + Orthophosphate (R00805, EC 3.1.3.24). Catalysed by sucrose-6-phosphatase: 103430254.
* Sucrose => D-Glucose + D-Fructose. Sucrose + H2O <=> D-Fructose + D-Glucose (R00801, EC 3.2.1.26). Catalysed by beta-fructofuranosidase: 103439640, 103449473.
* D-Fructose => D-Fructose 6-phosphate. ATP + D-Fructose <=> ADP + D-Fructose 6-phosphate (R00760, EC 2.7.1.1, 2.7.1.4). Catalysed by hexokinase: 103400721, 103405384, 103426939, 103429205, 103443741, 103448288, 103449780, 103449888, 103450387; fructokinase: 103405999, 103439109, 103439692, 103439933, 103441205, FK (103444187), 114824331.
* Sucrose 6-phosphate => D-Fructose + D-Glucose 6-phosphate. Sucrose 6-phosphate + H2O <=> D-Fructose + D-Glucose 6-phosphate (R03921, EC 3.2.1.26). Catalysed by beta-fructofuranosidase: 103439640, 103449473.
* beta-D-Glucoside => D-Glucose. beta-D-Glucoside + H2O <=> D-Glucose + ROH (R03527, EC 3.2.1.21). Catalysed by beta-glucosidase: 103402833, 103410606, 103413097, 103419586, 103420078, 103427111, 103429506, 103433555, 103437597, 103444435, 103447062, 103447299, 103448033, 103451774, 103452317, 103455133, 139189684, 139194036, 139194037, 139194038, 139194039, 139194041, 139194042, 139194043; beta-glucosidase: 103408273, 103418926, 103426916, 103426942, 103429892, 103438774, 103448135, 103448147, 103453963, 139190012; beta-glucosidase: 103438060, 103446690, 103446691, 103448646.

This pathway is Starch and sucrose metabolism - Malus domestica (apple).
KEGG pathway mdm00500
Class: Metabolism > Carbohydrate metabolism

## Modules complete in this genome
* Glycogen biosynthesis, glucose-1P => glycogen/starch (M00854)
